Cholesterol biosynthesis I

Organism: Olea europaea
Source: Plant Reactome R-OEU-1119559; GO: obsolete cholesterol biosynthetic process via lathosterol (GO:0033490)

Inferred computationally, by protein orthology, from the curated rice pathway; names of forms and residue numbers follow that pathway's proteins.

Part of: Fatty acid and lipid metabolism

Steps, following the curated links (steps without a link are placed after those that make their inputs):

Step 1: 4,4-dimethyl-5alpha-cholesta-8,24-dien-3-beta-ol+NAD(P)H+O2->4alpha-hydroxymethyl-4beta-methyl-5alpha-cholesta-8,24-dien-3beta-ol+NAD(P)++H2O
Equation: 4,4-dimethyl-5alpha-cholesta-8,24-dien-3-beta-ol + NAD(P)H + O2 -> 4alpha-hydroxymethyl-4beta-methyl-5alpha-cholesta-8,24-dien-3beta-ol + NAD(P)+ + H2O
Location: cytosol
Where:
  NAD(P)H = any of NADH, NADPH
  NAD(P)+ = any of NAD+, NADP+
Followed by: step 2

Step 2: 4alpha-hydroxymethyl-4beta-methyl-5alpha-cholesta-8,24-dien-3beta-ol+NAD(P)H+O2->4alpha-formyl-4beta-methyl-5alpha-cholesta-8,24-dien-3beta-ol+NAD(P)++H2O
Equation: 4alpha-hydroxymethyl-4beta-methyl-5alpha-cholesta-8,24-dien-3beta-ol + O2 + NAD(P)H -> 4alpha-formyl-4beta-methyl-5alpha-cholesta-8,24-dien-3beta-ol + NAD(P)+ + 2 H2O
Location: cytosol
Followed by: step 3

Step 3: 4alpha-formyl-4beta-methyl-5alpha-cholesta-8,24-dien-3beta-ol+NAD(P)H+O2->4alpha-carboxy-4beta-methyl-5alpha-cholesta-8,24-dien-3beta-ol+NAD(P)++H2O
Equation: 4alpha-formyl-4beta-methyl-5alpha-cholesta-8,24-dien-3beta-ol + NAD(P)H + O2 -> 4alpha-carboxy-4beta-methyl-5alpha-cholesta-8,24-dien-3beta-ol + NAD(P)+ + H2O
Location: cytosol
Enzyme or catalyst: Homologues of fatty acid hydroxylase (LOC_OS11G48020.1), C-4 methylsterol oxidase activity (EC 1.14.18.9)
Where:
  Homologues of fatty acid hydroxylase (LOC_OS11G48020.1) = any of OE9A045866, OE9A114757, OE9A014072

Step 4: 4-alpha-methyl zymosterol+NAD(P)H+O2->4alpha-hydroxymethyl-5alpha-cholesta-8,24-dien-3beta-ol+NAD(P)++H2O
Equation: 4-alpha-methyl zymosterol + NAD(P)H + O2 -> 4alpha-hydroxymethyl-5alpha-cholesta-8,24-dien-3beta-ol + NAD(P)+ + H2O
Location: cytosol
Followed by: step 5

Step 5: 4alpha-hydroxymethyl-5alpha-cholesta-8,24-dien-3beta-ol+NAD(P)H+O2->4alpha-formyl-5alpha-cholesta-8,24-dien-3beta-ol+NAD(P)++H2O
Equation: 4alpha-hydroxymethyl-5alpha-cholesta-8,24-dien-3beta-ol + NAD(P)H + O2 -> 4alpha-formyl-5alpha-cholesta-8,24-dien-3beta-ol + NAD(P)+ + 2 H2O
Location: cytosol
Followed by: step 6

Step 6: 4alpha-formyl-5alpha-cholesta-8,24-dien-3beta-ol+NAD(P)H+O2->4alpha-carboxy-5alpha-cholesta-8,24-dien-3beta-ol+NAD(P)++H2O
Equation: 4alpha-formyl-5alpha-cholesta-8,24-dien-3beta-ol + NAD(P)H + O2 -> 4alpha-carboxy-5alpha-cholesta-8,24-dien-3beta-ol + NAD(P)+ + H2O
Location: cytosol

Step 7: Farnesyl-diphosphate farnesyltransferase
Equation: FAPP -> PPi + PSQPP
Location: cytosol
Enzyme or catalyst: Homologues of squalene synthetase (LOC_OS07G10130.1), obsolete farnesyl-diphosphate farnesyltransferase activity (EC 2.5.1.21)
Where:
  FAPP = 2-trans,6-trans-farnesyl diphosphate(3-)
  PSQPP = presqualene diphosphate
  Homologues of squalene synthetase (LOC_OS07G10130.1) = any of OE9A010242, OE9A053190, OE9A069431, OE9A101945, OE9A002141, OE9A099568, OE9A077929, OE9A105087
Followed by: step 8

Step 8: presqualene diphosphate+NAD(P)H->squalene+NAD(P)++diphosphate
Equation: PSQPP + NAD(P)H -> SQNE + NAD(P)+ + PPi
Location: cytosol
Enzyme or catalyst: Homologues of squalene synthetase (LOC_OS07G10130.1), obsolete farnesyl-diphosphate farnesyltransferase activity (EC 2.5.1.21)
Where:
  SQNE = squalene

Step 9: zymosterol->5alpha-cholesta-7,24-dien-3beta-ol
Equation: ZSOL -> 5alpha-cholesta-7,24-dien-3beta-ol
Location: cytosol
Enzyme or catalyst: Homologues of 3-beta-hydroxysteroid-Delta-isomerase (LOC_OS01G01369.1), cholestenol delta-isomerase activity (EC 5.3.3.5)
Where:
  ZSOL = zymosterol
  Homologues of 3-beta-hydroxysteroid-Delta-isomerase (LOC_OS01G01369.1) = any of OE9A067061, OE9A084911, OE9A085906

Members (14): OE9A002141, OE9A010242, OE9A014072, OE9A045866, OE9A053190, OE9A067061, OE9A069431, OE9A077929, OE9A084911, OE9A085906, OE9A099568, OE9A101945, OE9A105087, OE9A114757